Pathway: Caprolactam degradation - Burkholderia thailandensis E254
KEGG pathway bthe00930
Organism: Burkholderia thailandensis E254 (Prokaryotes > Bacteria > Betaproteobacteria > Burkholderia)
Genes are placed on KEGG's reference pathway by orthology. The organism may not use every step.
Class: Metabolism > Xenobiotics biodegradation and metabolism

Reactions:
* epsilon-Caprolactone => 6-Hydroxyhexanoic acid. epsilon-Caprolactone + H2O <=> 6-Hydroxyhexanoic acid (R03751, EC 3.1.1.83). Catalysed by epsilon-lactone hydrolase: BTN_1553, BTN_2729.
* 5-Carboxy-2-pentenoyl-CoA => (3S)-3-Hydroxyadipyl-CoA. 5-Carboxy-2-pentenoyl-CoA + H2O <=> (3S)-3-Hydroxyadipyl-CoA (R06942, EC 4.2.1.17). Catalysed by enoyl-CoA hydratase: BTN_598; 3-hydroxyacyl-CoA dehydrogenase / enoyl-CoA hydratase / 3-hydroxybutyryl-CoA epimerase: BTN_1086.
* (3S)-3-Hydroxyadipyl-CoA => 3-Oxoadipyl-CoA. (3S)-3-Hydroxyadipyl-CoA + NAD+ <=> 3-Oxoadipyl-CoA + NADH + H+ (R06941, EC 1.1.1.35). Catalysed by 3-hydroxyacyl-CoA dehydrogenase / enoyl-CoA hydratase / 3-hydroxybutyryl-CoA epimerase: BTN_1086.
* Cyclohexyl isocyanide => N-Cyclohexylformamide. N-Cyclohexylformamide <=> Cyclohexyl isocyanide + H2O (R05771, EC 4.2.1.103). Catalysed by cyclohexyl-isocyanide hydratase: BTN_5295.
* Cyclohexane => Cyclohexanol. Cyclohexane + Oxygen + NADH + H+ <=> Cyclohexanol + NAD+ + H2O (R06945, EC 1.14.15.3). Catalysed by alkane 1-monooxygenase: BTN_3269.
